Organism: Lotus japonicus
Source: MapMan bin assignment (PLAZA 5.0)

Genes assigned to this bin (3):
- Lj3g0006654
- Lj5g0021739
- Lj3g0001770

MapMan bin: Amino acid metabolism > biosynthesis > serine family > non-photorespiratory serine > phosphoglycerate dehydrogenase
Identifier: 4.1.4.1.1
Parent bin: Amino acid metabolism > biosynthesis > serine family > non-photorespiratory serine
